One subsystem of ccrgem Chondrus 1.3, a genome-scale metabolic model of Chondrus crispus: 11 reactions and 22 genes.

1. pyruvate kinase I
   ATP + pyruvate <=> phosphoenolpyruvate + ADP + H+  (cytosol)
   Genes: (CHC_T00008482001_1) or (CHC_T00008652001_1) or (CHC_T00008530001_1) or (CHC_T00008482001) or (CHC_T00008652001) or (CHC_T00008530001)

2. PEP carboxylase
   hydrogencarbonate + phosphoenolpyruvate => phosphate + oxaloacetate  (cytosol)
   Genes: CHC_T00008437001_1

3. malate dehydrogenase, mitochondrial precursor
   (S)-malate + NAD+ <=> H+ + NADH + oxaloacetate  (cytosol)
   Genes: (CHC_T00009350001_1) or (CHC_T00008600001_1) or (CHC_T00008733001_1) or (CHC_T00009173001_1) or (CHC_T00009292001_1) or (CHC_T00008733001)

4. Citrate oxaloacetate-lyase ((pro-3S)-CH2COO- -> acetyl-CoA)
   H2O + acetyl-CoA + oxaloacetate => citrate + coenzyme A + H+  (cytosol)
   Genes: CHC_T00007817001_1

5. Aconitate hydratase, mitochondrial
   citrate <=> H2O + cis-aconitate  (cytosol)
   Genes: (CHC_T00008781001_1) or (CHC_T00009087001_1) or (CHC_T00008781001)

6. cis-aconitate hydratase
   H2O + cis-aconitate <=> D-threo-isocitrate  (cytosol)
   Genes: (CHC_T00008781001_1) or (CHC_T00009087001_1) or (CHC_T00008781001)

7. IDH (ambiguous)
   NADP+ + D-threo-isocitrate <=> NADPH + 2-oxoglutarate + CO2  (cytosol)
   Genes: CHC_T00009580001_1

8. Ethanol:NAD+ oxidoreductase
   NAD+ + ethanol <=> H+ + NADH + acetaldehyde  (cytosol)
   Genes: CHC_T00010066001_1

9. acetaldehyde:NAD+ oxidoreductase (CoA-acetylating)
   coenzyme A + NAD+ + acetaldehyde <=> NADH + acetyl-CoA + H+  (cytosol)

10. fumarate hydratase precursor
   (S)-malate <=> fumarate + H2O  (cytosol)
   Genes: (CHC_T00008951001_1) or (CHC_T00008951001)

11. (R)-Lactate:NAD+ oxidoreductase
   NADH + pyruvate + H+ => (R)-lactate + NAD+  (cytosol)
   Genes: CHC_T00003974001_1

Subsystem: mixed acid fermentation